Organism: Niastella populi. Proteins placed by automatic annotation (unreviewed entries).

Sub-pathway: GDP-L-fucose from GDP-alpha-D-mannose
Step 2 of 2: GDP-L-fucose synthase (EC 1.1.1.271). Genes: fcl (A4R26_30690, A0A1V9ETI8), fcl (A4R26_12865, A0A1V9G7V8)
  GDP-beta-L-fucose + NADP(+) = GDP-4-dehydro-alpha-D-rhamnose + NADPH + H(+) [RHEA:18885]

Pathway: GDP-L-fucose biosynthesis via de novo pathway (nucleotide-sugar biosynthesis) in Niastella populi.
